One subsystem of Gut microbiome atlas model msp_1519, a genome-scale metabolic model of unclassified Flavonifractor (metagenomic species pangenome msp_1519): 12 reactions.
The model file names no subsystems; reactions are grouped by the subsystem or pathway that their identifiers have in BiGG, VMH, KEGG or MetaCyc, so a group may be only a fragment of its pathway.

1. N6-Acetyl-LL-2,6-diaminoheptanedioate amidohydrolase, EC 3.5.1.47
   H2O + N-acetyl-LL-2,6-diaminopimelate => Acetate + LL-2,6-Diaminopimelate  (cytosol)

2. LL-2,6-Diaminoheptanedioate 2-epimerase, EC 5.1.1.7
   LL-2,6-Diaminopimelate <=> meso-2,6-Diaminopimelate  (cytosol)

3. meso-2,6-Diaminoheptanedioate carboxy-lyase, EC 4.1.1.20
   H+ + meso-2,6-Diaminopimelate => CO2 + L-Lysine  (cytosol)

4. UDP-N-acetylmuramoyl-L-alanyl-D-glutamate:meso-2,6-, EC 6.3.2.13
   ATP + meso-2,6-Diaminopimelate + UDP-N-acetylmuramoyl-L-alanyl-D-glutamate => ADP + Phosphate + H+ + UDP-N-acetylmuramoyl-L-alanyl-D-gamma-glutamyl-meso-2-6-diaminopimelate  (cytosol)

5. UDP-N-acetylmuramoyl-L-alanyl-D-glutamyl-meso-2,6-, EC 6.3.2.10, 6.3.2.15
   ATP + Ala-Ala + UDP-N-acetylmuramoyl-L-alanyl-D-gamma-glutamyl-meso-2-6-diaminopimelate => ADP + Phosphate + H+ + UDP-N-acetylmuramoyl-L-alanyl-D-glutamyl-6-carboxy-L-lysyl-D-alanyl- D-alanine  (cytosol)

6. LL-2,6-diaminoheptanedioate:2-oxoglutarate aminotransferase, EC 2.6.1.83
   2-Oxoglutarate + LL-2,6-Diaminopimelate => H2O + L-Glutamate + H+ + tetrahydrodipicolinate  (cytosol)

7. Acetyl-L,L-diaminopimelate aminotransferase, EC 2.6.1.-
   2-Oxoglutarate + N-acetyl-LL-2,6-diaminopimelate <=> L-Glutamate + L-2-Acetamido-6-oxopimelate  (cytosol)

8. N-Succinyl-L-2,6-diaminoheptanedioate:2-ocoglytarate, EC 2.6.1.17
   2-Oxoglutarate + N-Succinyl-L-2,6-diaminopimelate <=> L-Glutamate + N-Succinyl-L-2-amino-6-oxopimelate  (cytosol)

9. Acetyl-CoA:L-2,3,4,5-tetrahydrodipicolinate N2-acetyltransferase, EC 2.3.1.89
   H2O + Acetyl-CoA + tetrahydrodipicolinate <=> CoA + L-2-Acetamido-6-oxopimelate  (cytosol)

10. 2,3,4,5-Tetrahydrodipicolinate:NADP+ oxidoreductase, EC 1.3.1.26
   NADP + tetrahydrodipicolinate <=> NADPH + H+ + Dihydrodipicolinate  (cytosol)

11. 2-Hydroxybutane-1,2,4-tricarboxylate hydro-lyase, EC 4.2.1.36, 4.2.1.79
   Homocitrate <=> H2O + cis-Homoaconitate  (cytosol)

12. Homoisocitrate hydro-lyase, EC 4.2.1.36
   Homoisocitrate <=> H2O + cis-Homoaconitate  (cytosol)

Subsystem: Lysine biosynthesis